Pathway: Terpenoid backbone biosynthesis - Lactobacillus johnsonii DPC 6026
KEGG pathway ljh00900
Organism: Lactobacillus johnsonii DPC 6026 (Prokaryotes > Bacteria > Bacilli > Lactobacillus)
Genes are placed on KEGG's reference pathway by orthology. The organism may not use every step.
Class: Metabolism > Metabolism of terpenoids and polyketides

Terpenoids, also known as isoprenoids, are a large class of natural products consisting of isoprene (C5) units. There are two biosynthetic pathways, the mevalonate pathway and the non-mevalonate pathway or the MEP/DOXP pathway, for the terpenoid building blocks: isopentenyl diphosphate (IPP) and dimethylallyl diphosphate (DMAPP). The action of prenyltransferases then generates higher-order building blocks: geranyl diphosphate (GPP), farsenyl diphosphate (FPP), and geranylgeranyl diphosphate (GGPP), which are the precursors of monoterpenoids (C10), sesquiterpenoids (C15), and diterpenoids (C20), respectively. Condensation of these building blocks gives rise to the precursors of sterols (C30) and carotenoids (C40). The MEP/DOXP pathway is absent in higher animals and fungi, but in green plants the MEP/DOXP and mevalonate pathways co-exist in separate cellular compartments. The MEP/DOXP pathway, operating in the plastids, is responsible for the formation of essential oil monoterpenes and linalyl acetate, some sesquiterpenes, diterpenes, and carotenoids and phytol. The mevalonate pathway, operating in the cytosol, gives rise to triterpenes, sterols, and most sesquiterpenes.

C10-C20 isoprenoid biosynthesis, bacteria (module M00364, complete in this genome):
(1) Dimethylallyl diphosphate + Isopentenyl diphosphate => Geranyl diphosphate. Dimethylallyl diphosphate + Isopentenyl diphosphate <=> Diphosphate + Geranyl diphosphate (R01658, EC 2.5.1.1). Catalysed by geranylgeranyl diphosphate synthase, type II: LJP_0673.
(2) Geranyl diphosphate + Isopentenyl diphosphate => trans,trans-Farnesyl diphosphate. Geranyl diphosphate + Isopentenyl diphosphate <=> Diphosphate + trans,trans-Farnesyl diphosphate (R02003, EC 2.5.1.10). Catalysed by geranylgeranyl diphosphate synthase, type II: LJP_0673.
(3) trans,trans-Farnesyl diphosphate + Isopentenyl diphosphate => Geranylgeranyl diphosphate. trans,trans-Farnesyl diphosphate + Isopentenyl diphosphate <=> Diphosphate + Geranylgeranyl diphosphate (R02061, EC 2.5.1.29). Catalysed by geranylgeranyl diphosphate synthase, type II: LJP_0673.

C5 isoprenoid biosynthesis, mevalonate pathway (module M00095, partly present):
(1) Acetyl-CoA <=> Acetoacetyl-CoA. 2 Acetyl-CoA <=> CoA + Acetoacetyl-CoA (R00238, EC 2.3.1.9). Catalysed by acetyl-CoA C-acetyltransferase: LJP_1348c.
(2) Acetoacetyl-CoA + Acetyl-CoA => (S)-3-Hydroxy-3-methylglutaryl-CoA. (S)-3-Hydroxy-3-methylglutaryl-CoA + CoA <=> Acetyl-CoA + H2O + Acetoacetyl-CoA (R01978, EC 2.3.3.10). Catalysed by hydroxymethylglutaryl-CoA synthase: LJP_1346c.
(3) (S)-3-Hydroxy-3-methylglutaryl-CoA => (R)-Mevalonate. Reaction R02082. No gene is listed for this step.
(4) (R)-Mevalonate => (R)-5-Phosphomevalonate. ATP + (R)-Mevalonate <=> ADP + (R)-5-Phosphomevalonate (R02245, EC 2.7.1.36). Catalysed by mevalonate kinase: LJP_0957c.
(5) (R)-5-Phosphomevalonate => (R)-5-Diphosphomevalonate. ATP + (R)-5-Phosphomevalonate <=> ADP + (R)-5-Diphosphomevalonate (R03245, EC 2.7.4.2). Catalysed by phosphomevalonate kinase: LJP_0955c.
(6) (R)-5-Diphosphomevalonate => Isopentenyl diphosphate. ATP + (R)-5-Diphosphomevalonate <=> ADP + Orthophosphate + Isopentenyl diphosphate + CO2 (R01121, EC 4.1.1.33). Catalysed by diphosphomevalonate decarboxylase: LJP_0956c.
(7) Isopentenyl diphosphate <=> Dimethylallyl diphosphate (R01123, EC 5.3.3.2). Catalysed by isopentenyl-diphosphate Delta-isomerase: LJP_0954c.

Further reactions:
- (S)-3-Hydroxy-3-methylglutaryl-CoA <=> (R)-Mevalonate. (R)-Mevalonate + CoA + 2 NAD+ <=> (S)-3-Hydroxy-3-methylglutaryl-CoA + 2 NADH + 2 H+ (R02081, EC 1.1.1.88). Catalysed by hydroxymethylglutaryl-CoA reductase: LJP_1347c.
- trans,trans-Farnesyl diphosphate => di-trans,poly-cis-Undecaprenyl diphosphate. trans,trans-Farnesyl diphosphate + 8 Isopentenyl diphosphate <=> di-trans,poly-cis-Undecaprenyl diphosphate + 8 Diphosphate (R06447, EC 2.5.1.31). Catalysed by undecaprenyl diphosphate synthase: LJP_0733.

Modules complete in this genome:
- C10-C20 isoprenoid biosynthesis, bacteria (M00364)
